Organism: Amborella trichopoda
Source: MapMan bin assignment (PLAZA 5.0)

Genes assigned to this bin (1):
- ATR0199G037

MapMan bin: Protein homeostasis > protein repair > protein-L-isoaspartate methyltransferase
Identifier: 19.5.1
Parent bin: Protein homeostasis > protein repair
